# Biosynthesis of various plant secondary metabolites - Dyadobacter pollutisoli
KEGG pathway dpf00999
Organism: Dyadobacter pollutisoli (Prokaryotes > Bacteria > Bacteroidota > Dyadobacter)
Genes are placed on KEGG's reference pathway by orthology. The organism may not use every step.
Class: Metabolism > Biosynthesis of other secondary metabolites

## Reactions
  L-Methionine => S-Adenosyl-L-methionine. Orthophosphate + Diphosphate + S-Adenosyl-L-methionine <=> ATP + L-Methionine + H2O (R00177, EC 2.5.1.6). Catalysed by S-adenosylmethionine synthetase: metK (ON006_21655).
  cis-beta-D-Glucosyl-2-hydroxycinnamate => cis-2-Hydroxycinnamate. cis-beta-D-Glucosyl-2-hydroxycinnamate + H2O <=> cis-2-Hydroxycinnamate + D-Glucose (R04998, EC 3.2.1.21). Catalysed by beta-glucosidase: ON006_19230.
